Organism: Chenopodium quinoa
Source: MapMan bin assignment (MapMan store resource 546)

Genes assigned to this bin (18):
aur62026404-ra aur62027100-ra aur62009270-ra aur62033378-ra aur62013863-ra aur62028182-ra aur62013705-ra aur62022329-ra aur62033413-ra aur62026096-ra aur62011039-ra aur62012876-ra aur62008305-ra aur62011027-ra aur62033399-ra aur62002069-ra aur62042437-ra aur62024510-ra

MapMan bin: Enzyme classification > EC_3 hydrolases > EC_3.1 hydrolase acting on ester bond
Identifier: 50.3.1
Parent bin: Enzyme classification > EC_3 hydrolases
